Organism: Setaria viridis

Inferred computationally, by protein orthology, from the curated rice pathway; names of forms and residue numbers follow that pathway's proteins.

Steps in order:

(1) dihydroxyacetone phosphate <=> D-glyceraldehyde 3-phosphate [plastid]
Inputs: DHAP
Outputs: GA3P
Compartment: plastid stroma
Catalysed by: LOC117845549, triose-phosphate isomerase activity (EC 5.3.1.1)
Where:
  DHAP = glycerone phosphate(2-)
  GA3P = D-glyceraldehyde 3-phosphate(2-)
Followed by: step 2

(2) D-glyceraldehyde 3-phosphate + NADP+ + orthophosphate <=> 1,3-bisphospho-D-glycerate + NADPH + H+ [plastid]
Inputs: GA3P + NADP+ + Pi
Outputs: 1,3-Bisphospho-D-glycerate + NADPH + H+
Compartment: plastid stroma
Catalysed by: GAPDH complex, glyceraldehyde-3-phosphate dehydrogenase (NADP+) (phosphorylating) activity (EC 1.2.1.13)
Where:
  1,3-Bisphospho-D-glycerate = 3-phosphonato-D-glyceroyl phosphate(4-)
  GAPDH complex = complex of 2 LOC117863891, 2 LOC117837837

Genes (3): LOC117837837, LOC117845549, LOC117863891

These steps make up the pathway: Plastid glycolysis
Plant Reactome R-SVI-1119424; GO: glycolytic process (GO:0006096)

Part of: Carbohydrate metabolism